palmitoleate biosynthesis I (from (5Z)-dodec-5-enoate) in Hypericibacter adhaerens
Subsystem of Hypericibacter-adhaerens (paromita98/RECONSTRUCTION-OF-GENOME-SCALE-METABOLIC-MODEL), a genome-scale metabolic model of Hypericibacter adhaerens. It holds 63 reactions and 18 genes.

1. Dodecanoyl-[acyl-carrier protein]:malonyl-CoA C-acyltransferase(decarboxylating, oxoacyl- and enoyl-reducing) (rxn05324_c0), EC 2.3.1.86
   H+ + NADH + (2E)-Dodecenoyl-[acp] -> NAD + Dodecanoyl-ACP  (cytosol)
   Genes: NZ_CP042582_1_1697096_1695576 or NZ_CP042582_1_1995473_1993839 or NZ_CP042582_1_2421667_2423262 or NZ_CP042582_1_289610_288066 or NZ_CP042582_1_3287269_3285674 or NZ_CP042582_1_4193535_4194311 or NZ_CP042582_1_4995552_4996958 or NZ_CP042582_1_5306979_5308640 or NZ_CP042582_1_5761636_5760167 or NZ_CP042582_1_972884_972138

2. dodecanoyl-[acyl-carrier-protein]:malonyl-[acyl-carrier-protein] C-acyltransferase (decarboxylating) (rxn05345_c0), EC 2.3.1.179, 2.3.1.41
   H+ + Dodecanoyl-ACP + Malonyl-acyl-carrierprotein- -> CO2 + 3-oxotetradecanoyl-acp + ACP  (cytosol)
   Genes: NZ_CP042582_1_1431683_1432903 or NZ_CP042582_1_1697096_1695576 or NZ_CP042582_1_1912741_1911539 or NZ_CP042582_1_1995473_1993839 or NZ_CP042582_1_2421667_2423262 or NZ_CP042582_1_289610_288066 or NZ_CP042582_1_3019365_3018400 or NZ_CP042582_1_3287269_3285674 or NZ_CP042582_1_3325721_3324504 or NZ_CP042582_1_3498466_3497210 or NZ_CP042582_1_4995552_4996958 or NZ_CP042582_1_5306979_5308640 or NZ_CP042582_1_5761636_5760167

3. (3R)-3-Hydroxytetradecanoyl-[acyl-carrier-protein]:NADP+ oxidoreductase (rxn05342_c0), EC 2.3.1.86
   NADP + HMA <-> H+ + NADPH + 3-oxotetradecanoyl-acp  (cytosol)
   Genes: NZ_CP042582_1_1697096_1695576 or NZ_CP042582_1_1995473_1993839 or NZ_CP042582_1_2421667_2423262 or NZ_CP042582_1_289610_288066 or NZ_CP042582_1_3287269_3285674 or NZ_CP042582_1_3499693_3498959 or NZ_CP042582_1_4995552_4996958 or NZ_CP042582_1_5306979_5308640 or NZ_CP042582_1_5761636_5760167

4. Dodecanoyl-[acyl-carrier-protein] hydrolase (rxn06556_c0), EC 3.1.2.21
   H2O + Dodecanoyl-ACP -> H+ + ACP + ddca  (cytosol)
   Genes: NZ_CP042582_1_1708178_1706007 or NZ_CP042582_1_757446_759527

5. (3R)-3-Hydroxybutanoyl-[acyl-carrier-protein] hydro-lyase (rxn05329_c0), EC 4.2.1.59, 4.2.1.58, 4.2.1.60, 4.2.1.61
   (R)-3-Hydroxybutanoyl-[acyl-carrier protein] -> H2O + But-2-enoyl-[acyl-carrier protein]  (cytosol)

6. Butyryl-[acyl-carrier protein]:malonyl-CoA C-acyltransferase(decarboxylating, oxoacyl- and enoyl-reducing) (rxn05322_c0), EC 2.3.1.86
   H+ + NADH + But-2-enoyl-[acyl-carrier protein] -> NAD + Butyryl-ACP  (cytosol)
   Genes: NZ_CP042582_1_1697096_1695576 or NZ_CP042582_1_1995473_1993839 or NZ_CP042582_1_2421667_2423262 or NZ_CP042582_1_289610_288066 or NZ_CP042582_1_3287269_3285674 or NZ_CP042582_1_4193535_4194311 or NZ_CP042582_1_4995552_4996958 or NZ_CP042582_1_5306979_5308640 or NZ_CP042582_1_5761636_5760167 or NZ_CP042582_1_972884_972138

7. butyryl-[acyl-carrier protein]:malonyl-[acyl-carrier-protein] C-acyltransferase (decarboxylating) (rxn05346_c0), EC 2.3.1.179, 2.3.1.41
   H+ + Butyryl-ACP + Malonyl-acyl-carrierprotein- -> CO2 + 3-Oxohexanoyl-[acp] + ACP  (cytosol)
   Genes: NZ_CP042582_1_1431683_1432903 or NZ_CP042582_1_1697096_1695576 or NZ_CP042582_1_1912741_1911539 or NZ_CP042582_1_1995473_1993839 or NZ_CP042582_1_2421667_2423262 or NZ_CP042582_1_289610_288066 or NZ_CP042582_1_3019365_3018400 or NZ_CP042582_1_3287269_3285674 or NZ_CP042582_1_3325721_3324504 or NZ_CP042582_1_3498466_3497210 or NZ_CP042582_1_4995552_4996958 or NZ_CP042582_1_5306979_5308640 or NZ_CP042582_1_5761636_5760167

8. (3R)-3-Hydroxyhexanoyl-[acyl-carrier-protein]:NADP+ oxidoreductase (rxn05337_c0), EC 2.3.1.86
   NADP + D-3-Hydroxyhexanoyl-[acp] <-> H+ + NADPH + 3-Oxohexanoyl-[acp]  (cytosol)
   Genes: NZ_CP042582_1_1697096_1695576 or NZ_CP042582_1_1995473_1993839 or NZ_CP042582_1_2421667_2423262 or NZ_CP042582_1_289610_288066 or NZ_CP042582_1_3287269_3285674 or NZ_CP042582_1_3499693_3498959 or NZ_CP042582_1_4995552_4996958 or NZ_CP042582_1_5306979_5308640 or NZ_CP042582_1_5761636_5760167

9. 3-hydroxyacyl-[acyl-carrier-protein] dehydratase (n-C4:0) (rxn07981_c0), EC 4.2.1.59, 4.2.1.58, 4.2.1.60, 4.2.1.61
   (R)-3-Hydroxyacyl-[acyl-carrier protein] <-> H2O + But-2-enoyl-[acyl-carrier protein]  (cytosol)

10. (3R)-3-Hydroxybutanoyl-[acyl-carrier-protein] hydro-lyase (rxn05330_c0), EC 2.3.1.86
   D-3-Hydroxyhexanoyl-[acp] <-> H2O + (2E)-Hexenoyl-[acp]  (cytosol)
   Genes: NZ_CP042582_1_1697096_1695576 or NZ_CP042582_1_1995473_1993839 or NZ_CP042582_1_2421667_2423262 or NZ_CP042582_1_289610_288066 or NZ_CP042582_1_3287269_3285674 or NZ_CP042582_1_4995552_4996958 or NZ_CP042582_1_5306979_5308640 or NZ_CP042582_1_5761636_5760167

11. Hexanoyl-[acyl-carrier protein]:malonyl-CoA C-acyltransferase(decarboxylating, oxoacyl- and enoyl-reducing) (rxn05326_c0), EC 2.3.1.86
   H+ + NADH + (2E)-Hexenoyl-[acp] -> NAD + Hexanoyl-ACP  (cytosol)
   Genes: NZ_CP042582_1_1697096_1695576 or NZ_CP042582_1_1995473_1993839 or NZ_CP042582_1_2421667_2423262 or NZ_CP042582_1_289610_288066 or NZ_CP042582_1_3287269_3285674 or NZ_CP042582_1_4193535_4194311 or NZ_CP042582_1_4995552_4996958 or NZ_CP042582_1_5306979_5308640 or NZ_CP042582_1_5761636_5760167 or NZ_CP042582_1_972884_972138

12. hexanoyl-[acyl-carrier protein]:malonyl-[acyl-carrier-protein] C-acyltransferase (decarboxylating) (rxn05350_c0), EC 2.3.1.179, 2.3.1.41
   H+ + Hexanoyl-ACP + Malonyl-acyl-carrierprotein- -> CO2 + 3-oxooctanoyl-acp + ACP  (cytosol)
   Genes: NZ_CP042582_1_1431683_1432903 or NZ_CP042582_1_1697096_1695576 or NZ_CP042582_1_1912741_1911539 or NZ_CP042582_1_1995473_1993839 or NZ_CP042582_1_2421667_2423262 or NZ_CP042582_1_289610_288066 or NZ_CP042582_1_3019365_3018400 or NZ_CP042582_1_3287269_3285674 or NZ_CP042582_1_3325721_3324504 or NZ_CP042582_1_3498466_3497210 or NZ_CP042582_1_4995552_4996958 or NZ_CP042582_1_5306979_5308640 or NZ_CP042582_1_5761636_5760167

13. (3R)-3-Hydroxyoctanoyl-[acyl-carrier-protein]:NADP+ oxidoreductase (rxn05341_c0), EC 2.3.1.86
   NADP + (R)-3-Hydroxyoctanoyl-[acyl-carrier protein] <-> H+ + NADPH + 3-oxooctanoyl-acp  (cytosol)
   Genes: NZ_CP042582_1_1697096_1695576 or NZ_CP042582_1_1995473_1993839 or NZ_CP042582_1_2421667_2423262 or NZ_CP042582_1_289610_288066 or NZ_CP042582_1_3287269_3285674 or NZ_CP042582_1_3499693_3498959 or NZ_CP042582_1_4995552_4996958 or NZ_CP042582_1_5306979_5308640 or NZ_CP042582_1_5761636_5760167

14. (3R)-3-Hydroxypalmitoyl-[acyl-carrier-protein] hydro-lyase (rxn05332_c0), EC 2.3.1.86
   R-3-hydroxypalmitoyl-acyl-carrierprotein- <-> H2O + (2E)-Hexadecenoyl-[acp]  (cytosol)
   Genes: NZ_CP042582_1_1697096_1695576 or NZ_CP042582_1_1995473_1993839 or NZ_CP042582_1_2421667_2423262 or NZ_CP042582_1_289610_288066 or NZ_CP042582_1_3287269_3285674 or NZ_CP042582_1_4995552_4996958 or NZ_CP042582_1_5306979_5308640 or NZ_CP042582_1_5761636_5760167

15. Hexadecanoyl-[acyl-carrier protein]:malonyl-CoA C-acyltransferase(decarboxylating, oxoacyl- and enoyl-reducing) (rxn05328_c0), EC 2.3.1.86
   H+ + NADH + (2E)-Hexadecenoyl-[acp] -> NAD + hexadecanoyl-acp  (cytosol)
   Genes: NZ_CP042582_1_1697096_1695576 or NZ_CP042582_1_1995473_1993839 or NZ_CP042582_1_2421667_2423262 or NZ_CP042582_1_289610_288066 or NZ_CP042582_1_3287269_3285674 or NZ_CP042582_1_4193535_4194311 or NZ_CP042582_1_4995552_4996958 or NZ_CP042582_1_5306979_5308640 or NZ_CP042582_1_5761636_5760167 or NZ_CP042582_1_972884_972138

16. trans hexadecenoyl-[acp] reductase (rxn08392_c0), EC 1.3.1.9
   H+ + NADH + (2E)-Hexadecenoyl-[acp] -> NAD + Palmitoyl-ACP  (cytosol)
   Genes: NZ_CP042582_1_4193535_4194311 or NZ_CP042582_1_972884_972138

17. 3-oxoacyl-[acyl-carrier-protein] synthase (n-C18:0) (rxn08001_c0), EC 2.3.1.179, 2.3.1.41
   H+ + Malonyl-acyl-carrierprotein- + Palmitoyl-ACP -> CO2 + ACP + 3-Oxooctadecanoyl-[acyl-carrier protein]  (cytosol)
   Genes: NZ_CP042582_1_1431683_1432903 or NZ_CP042582_1_1912741_1911539 or NZ_CP042582_1_3325721_3324504 or NZ_CP042582_1_3498466_3497210

18. 3-oxoacyl-[acyl-carrier-protein] reductase (n-C18:0) (rxn07992_c0), EC 1.1.1.100
   H+ + NADPH + 3-Oxooctadecanoyl-[acyl-carrier protein] <-> NADP + R-3-Hydroxyoctadecanoyl-acyl-carrierprotein-  (cytosol)
   Genes: NZ_CP042582_1_3499693_3498959

19. 3-hydroxyacyl-[acyl-carrier-protein] dehydratase (n-C18:0) (rxn07979_c0), EC 4.2.1.59, 4.2.1.58, 4.2.1.60, 4.2.1.61
   R-3-Hydroxyoctadecanoyl-acyl-carrierprotein- -> H2O + trans-octadec-2-enoyl-[acyl-carrier protein]  (cytosol)

20. (3R)-3-Hydroxybutanoyl-[acyl-carrier-protein] hydro-lyase (rxn05334_c0), EC 2.3.1.86
   (R)-3-Hydroxyoctanoyl-[acyl-carrier protein] -> H2O + (2E)-Octenoyl-[acp]  (cytosol)
   Genes: NZ_CP042582_1_1697096_1695576 or NZ_CP042582_1_1995473_1993839 or NZ_CP042582_1_2421667_2423262 or NZ_CP042582_1_289610_288066 or NZ_CP042582_1_3287269_3285674 or NZ_CP042582_1_4995552_4996958 or NZ_CP042582_1_5306979_5308640 or NZ_CP042582_1_5761636_5760167

21. Octanoyl-[acyl-carrier protein]:malonyl-CoA C-acyltransferase(decarboxylating, oxoacyl- and enoyl-reducing) (rxn05325_c0), EC 2.3.1.86
   H+ + NADH + (2E)-Octenoyl-[acp] -> NAD + Octanoyl-ACP  (cytosol)
   Genes: NZ_CP042582_1_1697096_1695576 or NZ_CP042582_1_1995473_1993839 or NZ_CP042582_1_2421667_2423262 or NZ_CP042582_1_289610_288066 or NZ_CP042582_1_3287269_3285674 or NZ_CP042582_1_4193535_4194311 or NZ_CP042582_1_4995552_4996958 or NZ_CP042582_1_5306979_5308640 or NZ_CP042582_1_5761636_5760167 or NZ_CP042582_1_972884_972138

22. Octanoyl-[acyl-carrier protein]:malonyl-[acyl-carrier-protein] C-acyltransferase (decarboxylating) (rxn05343_c0), EC 2.3.1.179, 2.3.1.41
   H+ + Octanoyl-ACP + Malonyl-acyl-carrierprotein- -> CO2 + 3-oxodecanoyl-acp + ACP  (cytosol)
   Genes: NZ_CP042582_1_1431683_1432903 or NZ_CP042582_1_1697096_1695576 or NZ_CP042582_1_1912741_1911539 or NZ_CP042582_1_1995473_1993839 or NZ_CP042582_1_2421667_2423262 or NZ_CP042582_1_289610_288066 or NZ_CP042582_1_3019365_3018400 or NZ_CP042582_1_3287269_3285674 or NZ_CP042582_1_3325721_3324504 or NZ_CP042582_1_3498466_3497210 or NZ_CP042582_1_4995552_4996958 or NZ_CP042582_1_5306979_5308640 or NZ_CP042582_1_5761636_5760167

23. (3R)-3-Hydroxydecanoyl-[acyl-carrier-protein]:NADP+ oxidoreductase (rxn05338_c0), EC 2.3.1.86
   H+ + NADPH + 3-oxodecanoyl-acp -> NADP + (R)-3-Hydroxydecanoyl-[acyl-carrier protein]  (cytosol)
   Genes: NZ_CP042582_1_1697096_1695576 or NZ_CP042582_1_1995473_1993839 or NZ_CP042582_1_2421667_2423262 or NZ_CP042582_1_289610_288066 or NZ_CP042582_1_3287269_3285674 or NZ_CP042582_1_3499693_3498959 or NZ_CP042582_1_4995552_4996958 or NZ_CP042582_1_5306979_5308640 or NZ_CP042582_1_5761636_5760167

24. (3R)-3-Hydroxybutanoyl-[acyl-carrier-protein] hydro-lyase (rxn05333_c0), EC 2.3.1.86
   (R)-3-Hydroxydecanoyl-[acyl-carrier protein] <-> H2O + (2E)-Decenoyl-[acp]  (cytosol)
   Genes: NZ_CP042582_1_1697096_1695576 or NZ_CP042582_1_1995473_1993839 or NZ_CP042582_1_2421667_2423262 or NZ_CP042582_1_289610_288066 or NZ_CP042582_1_3287269_3285674 or NZ_CP042582_1_4995552_4996958 or NZ_CP042582_1_5306979_5308640 or NZ_CP042582_1_5761636_5760167

25. Decanoyl-[acyl-carrier protein]:malonyl-CoA C-acyltransferase(decarboxylating, oxoacyl- and enoyl-reducing) (rxn05327_c0), EC 2.3.1.86
   H+ + NADH + (2E)-Decenoyl-[acp] -> NAD + Decanoyl-ACP  (cytosol)
   Genes: NZ_CP042582_1_1697096_1695576 or NZ_CP042582_1_1995473_1993839 or NZ_CP042582_1_2421667_2423262 or NZ_CP042582_1_289610_288066 or NZ_CP042582_1_3287269_3285674 or NZ_CP042582_1_4193535_4194311 or NZ_CP042582_1_4995552_4996958 or NZ_CP042582_1_5306979_5308640 or NZ_CP042582_1_5761636_5760167 or NZ_CP042582_1_972884_972138

26. Decanoyl-[acyl-carrier protein]:malonyl-[acyl-carrier-protein] C-acyltransferase (decarboxylating) (rxn05348_c0), EC 2.3.1.179, 2.3.1.41
   H+ + Decanoyl-ACP + Malonyl-acyl-carrierprotein- -> CO2 + 3-oxododecanoyl-acp + ACP  (cytosol)
   Genes: NZ_CP042582_1_1431683_1432903 or NZ_CP042582_1_1697096_1695576 or NZ_CP042582_1_1912741_1911539 or NZ_CP042582_1_1995473_1993839 or NZ_CP042582_1_2421667_2423262 or NZ_CP042582_1_289610_288066 or NZ_CP042582_1_3019365_3018400 or NZ_CP042582_1_3287269_3285674 or NZ_CP042582_1_3325721_3324504 or NZ_CP042582_1_3498466_3497210 or NZ_CP042582_1_4995552_4996958 or NZ_CP042582_1_5306979_5308640 or NZ_CP042582_1_5761636_5760167

27. (3R)-3-Hydroxydodecanoyl-[acyl-carrier-protein]:NADP+ oxidoreductase (rxn05340_c0), EC 2.3.1.86
   NADP + D-3-Hydroxydodecanoyl-[acp] <-> H+ + NADPH + 3-oxododecanoyl-acp  (cytosol)
   Genes: NZ_CP042582_1_1697096_1695576 or NZ_CP042582_1_1995473_1993839 or NZ_CP042582_1_2421667_2423262 or NZ_CP042582_1_289610_288066 or NZ_CP042582_1_3287269_3285674 or NZ_CP042582_1_3499693_3498959 or NZ_CP042582_1_4995552_4996958 or NZ_CP042582_1_5306979_5308640 or NZ_CP042582_1_5761636_5760167

28. fatty-acyl-ACP hydrolase (rxn08433_c0), EC 3.1.2.14
   H2O + Decanoyl-ACP -> H+ + ACP + Decanoate  (cytosol)

29. fatty-acyl-ACP hydrolase (rxn08438_c0), EC 3.1.2.14
   H2O + Octanoyl-ACP -> H+ + ACP + octanoate  (cytosol)

30. (3R)-3-Hydroxypalmitoyl-[acyl-carrier-protein] hydro-lyase (rxn05335_c0), EC 2.3.1.86
   HMA <-> H2O + (2E)-Tetradecenoyl-[acp]  (cytosol)
   Genes: NZ_CP042582_1_1697096_1695576 or NZ_CP042582_1_1995473_1993839 or NZ_CP042582_1_2421667_2423262 or NZ_CP042582_1_289610_288066 or NZ_CP042582_1_3287269_3285674 or NZ_CP042582_1_4995552_4996958 or NZ_CP042582_1_5306979_5308640 or NZ_CP042582_1_5761636_5760167

31. Tetradecanoyl-[acyl-carrier protein]:malonyl-CoA C-acyltransferase(decarboxylating, oxoacyl- and enoyl-reducing) (rxn05323_c0), EC 2.3.1.86
   H+ + NADH + (2E)-Tetradecenoyl-[acp] -> NAD + Myristoyl-ACP  (cytosol)
   Genes: NZ_CP042582_1_1697096_1695576 or NZ_CP042582_1_1995473_1993839 or NZ_CP042582_1_2421667_2423262 or NZ_CP042582_1_289610_288066 or NZ_CP042582_1_3287269_3285674 or NZ_CP042582_1_4193535_4194311 or NZ_CP042582_1_4995552_4996958 or NZ_CP042582_1_5306979_5308640 or NZ_CP042582_1_5761636_5760167 or NZ_CP042582_1_972884_972138

32. Tetradecanoyl-[acyl-carrier protein]:malonyl-[acyl-carrier-protein] C-acyltransferase (decarboxylating) (rxn05344_c0), EC 2.3.1.179, 2.3.1.41
   H+ + Myristoyl-ACP + Malonyl-acyl-carrierprotein- -> CO2 + 3-oxohexadecanoyl-acp + ACP  (cytosol)
   Genes: NZ_CP042582_1_1431683_1432903 or NZ_CP042582_1_1697096_1695576 or NZ_CP042582_1_1912741_1911539 or NZ_CP042582_1_1995473_1993839 or NZ_CP042582_1_2421667_2423262 or NZ_CP042582_1_289610_288066 or NZ_CP042582_1_3019365_3018400 or NZ_CP042582_1_3287269_3285674 or NZ_CP042582_1_3325721_3324504 or NZ_CP042582_1_3498466_3497210 or NZ_CP042582_1_4995552_4996958 or NZ_CP042582_1_5306979_5308640 or NZ_CP042582_1_5761636_5760167

33. (3R)-3-Hydroxypalmitoyl-[acyl-carrier-protein]:NADP+ oxidoreductase (rxn05336_c0), EC 2.3.1.86
   NADP + R-3-hydroxypalmitoyl-acyl-carrierprotein- <-> H+ + NADPH + 3-oxohexadecanoyl-acp  (cytosol)
   Genes: NZ_CP042582_1_1697096_1695576 or NZ_CP042582_1_1995473_1993839 or NZ_CP042582_1_2421667_2423262 or NZ_CP042582_1_289610_288066 or NZ_CP042582_1_3287269_3285674 or NZ_CP042582_1_3499693_3498959 or NZ_CP042582_1_4995552_4996958 or NZ_CP042582_1_5306979_5308640 or NZ_CP042582_1_5761636_5760167

34. fatty-acyl-ACP hydrolase (rxn08434_c0), EC 3.1.2.14
   H2O + Myristoyl-ACP -> H+ + ACP + Myristic acid  (cytosol)

35. (3R)-3-Hydroxybutanoyl-[acyl-carrier protein]:NADP+ oxidoreductase (rxn05339_c0), EC 2.3.1.86
   NADP + (R)-3-Hydroxybutanoyl-[acyl-carrier protein] <-> H+ + NADPH + Acetoacetyl-ACP  (cytosol)
   Genes: NZ_CP042582_1_1697096_1695576 or NZ_CP042582_1_1995473_1993839 or NZ_CP042582_1_2421667_2423262 or NZ_CP042582_1_289610_288066 or NZ_CP042582_1_3287269_3285674 or NZ_CP042582_1_3499693_3498959 or NZ_CP042582_1_4995552_4996958 or NZ_CP042582_1_5306979_5308640 or NZ_CP042582_1_5761636_5760167

36. acyl-[acyl-carrier-protein]:NAD+ oxidoreductase (rxn05994_c0), EC 1.3.1.9
   H+ + NADH + trans-2,3-Dehydroacyl-[acyl-carrier protein] -> NAD + Acyl-[acyl-carrier protein]  (cytosol)
   Genes: NZ_CP042582_1_4193535_4194311 or NZ_CP042582_1_972884_972138

37. (3R)-3-Hydroxypalmitoyl-[acyl-carrier protein] hydro-lyase (rxn06698_c0), EC 4.2.1.59, 4.2.1.58, 4.2.1.60, 4.2.1.61
   R-3-hydroxypalmitoyl-acyl-carrierprotein- <-> H2O + 2-Hexadecenoyl-[acyl-carrier protein]  (cytosol)

38. rxn07579 (rxn07579_c0), EC 1.3.1.9
   H+ + NADH + (2E)-Octadecenoyl-[acp] -> NAD + Stearoyl-[acyl-carrier protein]  (cytosol)
   Genes: NZ_CP042582_1_4193535_4194311 or NZ_CP042582_1_972884_972138

39. RXN-9548 (rxn34724_c0), EC 3.1.2.14
   H2O + Stearoyl-[acyl-carrier protein] -> H+ + ACP + ocdca  (cytosol)

40. 3-oxoacyl-[acyl-carrier-protein] synthase (n-C12:1) (rxn07997_c0), EC 2.3.1.179, 2.3.1.41
   H+ + Malonyl-acyl-carrierprotein- + cis-dec-3-enoyl-[acyl-carrier protein] -> CO2 + ACP + 3-oxo-cis-dodec-5-enoyl-[acyl-carrier protein]  (cytosol)
   Genes: NZ_CP042582_1_1431683_1432903 or NZ_CP042582_1_1912741_1911539 or NZ_CP042582_1_3325721_3324504 or NZ_CP042582_1_3498466_3497210

41. 3-oxoacyl-[acyl-carrier-protein] reductase (n-C12:1) (rxn07987_c0), EC 1.1.1.100
   H+ + NADPH + 3-oxo-cis-dodec-5-enoyl-[acyl-carrier protein] <-> NADP + (R)-3-hydroxy-cis-dodec-5-enoyl-[acyl-carrier protein]  (cytosol)
   Genes: NZ_CP042582_1_3499693_3498959

42. 3-hydroxyacyl-[acyl-carrier-protein] dehydratase (n-C12:1) (rxn07976_c0), EC 4.2.1.59, 4.2.1.58, 4.2.1.60, 4.2.1.61
   (R)-3-hydroxy-cis-dodec-5-enoyl-[acyl-carrier protein] -> H2O + trans-3-cis-5-dodecenoyl-[acyl-carrier protein]  (cytosol)

43. enoyl-[acyl-carrier-protein] reductase (NADH) (n-C12:1) (rxn08386_c0), EC 1.3.1.9
   H+ + NADH + trans-3-cis-5-dodecenoyl-[acyl-carrier protein] <-> NAD + cis-dodec-5-enoyl-[acyl-carrier protein]  (cytosol)
   Genes: NZ_CP042582_1_4193535_4194311 or NZ_CP042582_1_972884_972138

44. 3-oxoacyl-[acyl-carrier-protein] synthase (n-C14:1) (rxn07998_c0), EC 2.3.1.179, 2.3.1.41
   H+ + Malonyl-acyl-carrierprotein- + cis-dodec-5-enoyl-[acyl-carrier protein] -> CO2 + ACP + 3-oxo-cis-myristol-7-eoyl-[acyl-carrier protein]  (cytosol)
   Genes: NZ_CP042582_1_1431683_1432903 or NZ_CP042582_1_1912741_1911539 or NZ_CP042582_1_3325721_3324504 or NZ_CP042582_1_3498466_3497210

45. 3-oxoacyl-[acyl-carrier-protein] reductase (n-C14:1) (rxn07989_c0), EC 1.1.1.100
   H+ + NADPH + 3-oxo-cis-myristol-7-eoyl-[acyl-carrier protein] <-> NADP + (R)-3-hydroxy-cis-myristol-7-eoyl-[acyl-carrier protein]  (cytosol)
   Genes: NZ_CP042582_1_3499693_3498959

46. 3-hydroxyacyl-[acyl-carrier-protein] dehydratase (n-C14:1) (rxn07977_c0), EC 4.2.1.59, 4.2.1.58, 4.2.1.60, 4.2.1.61
   (R)-3-hydroxy-cis-myristol-7-eoyl-[acyl-carrier protein] -> H2O + trans-3-cis-7-myristoleoyl-[acyl-carrier protein]  (cytosol)

47. enoyl-[acyl-carrier-protein] reductase (NADH) (n-C14:1) (rxn08390_c0), EC 1.3.1.9
   H+ + NADH + trans-3-cis-7-myristoleoyl-[acyl-carrier protein] <-> NAD + Tetradecenoyl-ACP  (cytosol)
   Genes: NZ_CP042582_1_4193535_4194311 or NZ_CP042582_1_972884_972138

48. 3-oxoacyl-[acyl-carrier-protein] synthase (n-C16:1) (rxn08000_c0), EC 2.3.1.179, 2.3.1.41
   H+ + Malonyl-acyl-carrierprotein- + Tetradecenoyl-ACP -> CO2 + ACP + 3-oxo-cis-palm-9-eoyl-[acyl-carrier protein]  (cytosol)
   Genes: NZ_CP042582_1_1431683_1432903 or NZ_CP042582_1_1912741_1911539 or NZ_CP042582_1_3325721_3324504 or NZ_CP042582_1_3498466_3497210

49. 3-oxoacyl-[acyl-carrier-protein] reductase (n-C16:1) (rxn07991_c0), EC 1.1.1.100
   H+ + NADPH + 3-oxo-cis-palm-9-eoyl-[acyl-carrier protein] <-> NADP + (R)-3-hydroxy-cis-palm-9-eoyl-[acyl-carrier protein]  (cytosol)
   Genes: NZ_CP042582_1_3499693_3498959

50. 3-hydroxyacyl-[acyl-carrier-protein] dehydratase (n-C16:1) (rxn07978_c0), EC 4.2.1.59, 4.2.1.58, 4.2.1.60, 4.2.1.61
   (R)-3-hydroxy-cis-palm-9-eoyl-[acyl-carrier protein] -> H2O + trans-3-cis-9-palmitoleoyl-[acyl-carrier protein]  (cytosol)

51. enoyl-[acyl-carrier-protein] reductase (NADH) (n-C16:1) (rxn08394_c0), EC 1.3.1.9
   H+ + NADH + trans-3-cis-9-palmitoleoyl-[acyl-carrier protein] <-> NAD + Hexadecenoyl-ACP  (cytosol)
   Genes: NZ_CP042582_1_4193535_4194311 or NZ_CP042582_1_972884_972138

52. 3-oxoacyl-[acyl-carrier-protein] synthase (n-C18:1) (rxn08002_c0), EC 2.3.1.179, 2.3.1.41
   H+ + Malonyl-acyl-carrierprotein- + Hexadecenoyl-ACP -> CO2 + ACP + 3-oxo-cis-vacc-11-enoyl-[acyl-carrier protein]  (cytosol)
   Genes: NZ_CP042582_1_1431683_1432903 or NZ_CP042582_1_1912741_1911539 or NZ_CP042582_1_3325721_3324504 or NZ_CP042582_1_3498466_3497210

53. 3-oxoacyl-[acyl-carrier-protein] reductase (n-C18:1) (rxn07993_c0), EC 1.1.1.100
   H+ + NADPH + 3-oxo-cis-vacc-11-enoyl-[acyl-carrier protein] <-> NADP + (R)-3-hydroxy-cis-vacc-11-enoyl-[acyl-carrier protein]  (cytosol)
   Genes: NZ_CP042582_1_3499693_3498959

54. 3-hydroxyacyl-[acyl-carrier-protein] dehydratase (n-C18:1) (rxn07980_c0), EC 4.2.1.59, 4.2.1.58, 4.2.1.60, 4.2.1.61
   (R)-3-hydroxy-cis-vacc-11-enoyl-[acyl-carrier protein] -> H2O + trans-3-cis-11-vacceoyl-[acyl-carrier protein]  (cytosol)

55. enoyl-[acyl-carrier-protein] reductase (NADH) (n-C18:1) (rxn08398_c0), EC 1.3.1.9
   H+ + NADH + trans-3-cis-11-vacceoyl-[acyl-carrier protein] <-> NAD + Octadecenoyl-ACP  (cytosol)
   Genes: NZ_CP042582_1_4193535_4194311 or NZ_CP042582_1_972884_972138

56. fatty-acyl-ACP hydrolase (rxn09456_c0), EC 3.1.2.14
   H2O + Octadecanoyl-ACP -> H+ + ACP + ocdca  (cytosol)

57. b-ketoacyl synthetase (Iso-C14:0) (rxn13667_c0), EC 2.3.1.179, 2.3.1.41
   12 H+ + 8 NADPH + 4 Malonyl-acyl-carrierprotein- + Iso-C6:0 ACP -> 4 H2O + 4 CO2 + 8 NADP + 4 ACP + Iso-C14:0 ACP  (cytosol)
   Genes: NZ_CP042582_1_1431683_1432903 or NZ_CP042582_1_1912741_1911539 or NZ_CP042582_1_3325721_3324504 or NZ_CP042582_1_3498466_3497210

58. b-ketoacyl synthetase (Iso-C15:0) (rxn13668_c0), EC 2.3.1.179, 2.3.1.41
   12 H+ + 8 NADPH + 4 Malonyl-acyl-carrierprotein- + Iso-C7:0 ACP -> 4 H2O + 4 CO2 + 8 NADP + 4 ACP + iso-C15:0 ACP  (cytosol)
   Genes: NZ_CP042582_1_1431683_1432903 or NZ_CP042582_1_1912741_1911539 or NZ_CP042582_1_3325721_3324504 or NZ_CP042582_1_3498466_3497210

59. b-ketoacyl synthetase (C15:0) (rxn13669_c0), EC 2.3.1.179, 2.3.1.41
   15 H+ + 10 NADPH + 5 Malonyl-acyl-carrierprotein- + Fatty Acid (n-C5:0 ACP) -> 5 H2O + 5 CO2 + 10 NADP + 5 ACP + pentadecanoyl-ACP (n-C15:0ACP)  (cytosol)
   Genes: NZ_CP042582_1_1431683_1432903 or NZ_CP042582_1_1912741_1911539 or NZ_CP042582_1_3325721_3324504 or NZ_CP042582_1_3498466_3497210

60. b-ketoacyl synthetase (Iso-C16:0) (rxn13671_c0), EC 2.3.1.179, 2.3.1.41
   15 H+ + 10 NADPH + 5 Malonyl-acyl-carrierprotein- + Iso-C6:0 ACP -> 5 H2O + 5 CO2 + 10 NADP + 5 ACP + Iso-C16:0 ACP  (cytosol)
   Genes: NZ_CP042582_1_1431683_1432903 or NZ_CP042582_1_1912741_1911539 or NZ_CP042582_1_3325721_3324504 or NZ_CP042582_1_3498466_3497210

61. b-ketoacyl synthetase (C17:0) (rxn13673_c0), EC 2.3.1.179, 2.3.1.41
   18 H+ + 12 NADPH + 6 Malonyl-acyl-carrierprotein- + Fatty Acid (n-C5:0 ACP) -> 6 H2O + 6 CO2 + 12 NADP + 6 ACP + heptadecanoyl-ACP (n-C17:0ACP)  (cytosol)
   Genes: NZ_CP042582_1_1431683_1432903 or NZ_CP042582_1_1912741_1911539 or NZ_CP042582_1_3325721_3324504 or NZ_CP042582_1_3498466_3497210

62. MALONYL-ACPDECARBOX-RXN (rxn27984_c0), EC 2.3.1.179, 2.3.1.41
   H+ + Malonyl-acyl-carrierprotein- -> CO2 + Acetyl-ACP  (cytosol)
   Genes: NZ_CP042582_1_1431683_1432903 or NZ_CP042582_1_1912741_1911539 or NZ_CP042582_1_3325721_3324504 or NZ_CP042582_1_3498466_3497210

63. Acyl-[acyl-carrier-protein]:malonyl-[acyl-carrier-protein] C-acyltransferase (decarboxylating) (rxn05347_c0), EC 2.3.1.179, 2.3.1.41
   H+ + Malonyl-acyl-carrierprotein- + Acetyl-ACP -> CO2 + Acetoacetyl-ACP + ACP  (cytosol)
   Genes: NZ_CP042582_1_1431683_1432903 or NZ_CP042582_1_1697096_1695576 or NZ_CP042582_1_1912741_1911539 or NZ_CP042582_1_1995473_1993839 or NZ_CP042582_1_2421667_2423262 or NZ_CP042582_1_289610_288066 or NZ_CP042582_1_3019365_3018400 or NZ_CP042582_1_3287269_3285674 or NZ_CP042582_1_3325721_3324504 or NZ_CP042582_1_3498466_3497210 or NZ_CP042582_1_4995552_4996958 or NZ_CP042582_1_5306979_5308640 or NZ_CP042582_1_5761636_5760167